L-leucine biosynthesis in Hankyongella ginsenosidimutans

Class: Amino-acid biosynthesis. Proteins placed by automatic annotation (unreviewed entries).

Sub-pathway: L-leucine from 3-methyl-2-oxobutanoate
Step 2 of 4: 3-isopropylmalate dehydratase (EC 4.2.1.33). Genes: leuD (E6W36_13450, A0A4D7CA73)
  (2R,3S)-3-isopropylmalate = (2S)-2-isopropylmalate [RHEA:32287]
